Quorum sensing - Acidipropionibacterium jensenii
KEGG pathway aji02024
Organism: Acidipropionibacterium jensenii (Prokaryotes > Bacteria > Actinomycetota > Acidipropionibacterium)
Derived from the reference map by orthology, which does not show that the pathway is active here.
Class: Cellular Processes > Cellular community - prokaryotes

Quorum sensing (QS) is a regulatory system that allows bacteria to share information about cell density and adjust gene expression accordingly. All QS bacteria produce and release chemical signal molecules called autoinducers (AIs) that increase in concentration as a function of cell density. The most commonly studied AIs belong to one of the following three categories: acylated homoserine lactones, also referred to as AI-1, used by Gram-negative bacteria; peptide signals, used by Gram-positive bacteria; and AI-2, used by both Gram-negative and Gram-positive bacteria. QS can be divided into at least 4 steps: production of AIs by the bacterial cell; release of AIs, either actively or passively, into the surrounding environment; recognition of AIs by specific receptors; and leading to changes in gene regulation once they exceed a threshold concentration. The processes controlled by QS include virulence, competence, conjugation, antibiotic production, motility, sporulation, and biofilm formation.

[Interactions and regulation (reference wiring, genes placed by orthology)]
  C0Z10_00445 [luxS] is linked to R-THMF (relation type not given).

[Genes]
  C0Z10_00445: S-ribosylhomocysteine lyase [K07173; EC 4.4.1.21]
  C0Z10_06825: anthranilate synthase component I [K01657; EC 4.1.3.27]
  C0Z10_08650: 3-deoxy-7-phosphoheptulonate synthase class II [K01626; EC 2.5.1.54]
  C0Z10_10595: DNA-binding response regulator [K07667]
  C0Z10_10565: glutamate decarboxylase [K01580; EC 4.1.1.15]
  C0Z10_11695: APC family permease [K20265]
  C0Z10_02715: antibiotic biosynthesis monooxygenase [K11530; EC 5.3.1.32]
  C0Z10_02570: branched-chain amino acid ABC transporter substrate-binding protein [K01999]
  C0Z10_02545: branched-chain amino acid ABC transporter permease [K01997]
  C0Z10_02550: branched-chain amino acid ABC transporter permease [K01998]
  C0Z10_02555: ABC transporter ATP-binding protein [K01995]
  C0Z10_02560: ABC transporter ATP-binding protein [K01996]
  C0Z10_04260: long-chain fatty acid--CoA ligase [K01897; EC 6.2.1.3]
  C0Z10_12840: long-chain fatty acid--CoA ligase [K01897; EC 6.2.1.3]
  C0Z10_05775: AMP-dependent synthetase [K01897; EC 6.2.1.3]
  C0Z10_01620: Crp/Fnr family transcriptional regulator [K10914]
  ribD (C0Z10_03565): bifunctional diaminohydroxyphosphoribosylaminopyrimidine deaminase/5-amino-6-(5-phosphoribosylamino)uracil reductase RibD [K11752; EC 3.5.4.26, 1.1.1.193]
  C0Z10_01580: ABC transporter substrate-binding protein [K15580]
  C0Z10_01575: ABC transporter permease [K15581]
  C0Z10_01570: ABC transporter permease [K15582]
  C0Z10_01565: ABC transporter ATP-binding protein [K15583]
  C0Z10_01560: dipeptide ABC transporter ATP-binding protein [K10823]
  C0Z10_01820: ABC transporter substrate-binding protein [K02035]
  C0Z10_10985: ABC transporter substrate-binding protein [K02035]
  C0Z10_05565: ABC transporter substrate-binding protein [K02035]
  C0Z10_01825: ABC transporter permease [K02033]
  C0Z10_05570: ABC transporter permease [K02033]
  C0Z10_08925: ABC transporter permease [K02033]
  C0Z10_01830: ABC transporter permease [K02034]
  nikC (C0Z10_10995): nickel ABC transporter permease subunit NikC [K02034]
  C0Z10_05575: ABC transporter permease [K02034]
  C0Z10_01835: ABC transporter ATP-binding protein [K02031, K02032]
  C0Z10_11000: ABC transporter ATP-binding protein [K02031]
  C0Z10_05580: ABC transporter ATP-binding protein [K02031]
  C0Z10_08915: ABC transporter ATP-binding protein [K02031, K02032]
  C0Z10_13475: membrane protein insertase YidC [K03217]
  secE (C0Z10_02945): preprotein translocase subunit SecE [K03073]
  C0Z10_08270: preprotein translocase subunit SecG [K03075]
  C0Z10_03175: preprotein translocase subunit SecY [K03076]
  yajC (C0Z10_06715): preprotein translocase subunit YajC [K03210]
  C0Z10_05415: preprotein translocase subunit SecA [K03070; EC 7.4.2.8]
  C0Z10_04855: signal recognition particle-docking protein FtsY [K03110]
  C0Z10_04885: signal recognition particle protein [K03106; EC 3.6.5.4]

[Compounds on the reference map, across all species]
Oxygen; Orthophosphate; Sulfate; Succinate semialdehyde; 4-Aminobutanoate; L-Noradrenaline; L-Adrenaline; L-Fucose; N-Butyryl-L-homoserine lactone; N-(3-Oxooctanoyl)homoserine lactone; N-Heptanoylhomoserine lactone; N-(3-Hydroxy-7-cis-tetradecenoyl)homoserine lactone; 2-Heptyl-3-hydroxy-quinolone; AI-2; 3',5'-Cyclic diGMP; CAI-1; N-Acyl-L-homoserine lactone; cis-11-Methyl-2-dodecenoic acid; 2-Heptyl-4(1H)-quinolone; N-(4-Coumaroyl)-L-homoserine lactone; (4S)-4-Hydroxy-5-phosphooxypentane-2,3-dione; N-(3-Hydroxybutanoyl)-L-homoserine lactone; N-Hexanoyl-L-homoserine lactone; N-(3-Oxohexanoyl)-L-homoserine lactone; N-Octanoyl-L-homoserine lactone; N-3-Hydroxyoctanoyl-L-homoserine lactone; N-3-Oxo-dodecanoyl-L-homoserine lactone; cis-2-Dodecenoic acid; AIP-1; CSP; CSP; Blp; SHP2; SHP3; cCF10; iCF10; cAD1; iAD1; ComX pheromone; PhrA pentapeptide; PhrC pentapeptide; PhrE pentapeptide; PhrF pentapeptide; PhrG pentapeptide; PhrH pentapeptide; PhrK pentapeptide; NprX peptide; PapR peptide; AIP-2; AIP-3; AIP-4; AgrD peptide; AgrD1 peptide; GBAP; R-THMF
